Organism: Paraburkholderia antibiotica. Proteins placed by automatic annotation (unreviewed entries).

Sub-pathway: L-tryptophan from chorismate
Step 1 of 5: anthranilate synthase (EC 4.1.3.27). Genes: trpE (HHL14_23945, A0A7X9X9J8)
  chorismate + L-glutamine = anthranilate + pyruvate + L-glutamate + H(+) [RHEA:21732]
Step 2 of 5: anthranilate phosphoribosyltransferase (EC 2.4.2.18). Genes: trpD (HHL14_23935, A0A7X9X9A3)
  N-(5-phospho-beta-D-ribosyl)anthranilate + diphosphate = 5-phospho-alpha-D-ribose 1-diphosphate + anthranilate [RHEA:11768]
Step 3 of 5: phosphoribosylanthranilate isomerase (EC 5.3.1.24). Genes: trpF (HHL14_12015, A0A7X9X5Z3)
  N-(5-phospho-beta-D-ribosyl)anthranilate = 1-(2-carboxyphenylamino)-1-deoxy-D-ribulose 5-phosphate [RHEA:21540]
Step 4 of 5: indole-3-glycerol-phosphate synthase (EC 4.1.1.48). Genes: trpC (HHL14_23930, A0A7X9X9D8)
  1-(2-carboxyphenylamino)-1-deoxy-D-ribulose 5-phosphate + H(+) = (1S,2R)-1-C-(indol-3-yl)glycerol 3-phosphate + CO2 + H2O [RHEA:23476]
Step 5 of 5: tryptophan synthase (EC 4.2.1.20). Genes: trpB (HHL14_12020, A0A7X9X504), trpA (HHL14_12030, A0A7X9X518)
  (1S,2R)-1-C-(indol-3-yl)glycerol 3-phosphate + L-serine = D-glyceraldehyde 3-phosphate + L-tryptophan + H2O [RHEA:10532]

Pathway: L-tryptophan biosynthesis (amino-acid biosynthesis) in Paraburkholderia antibiotica.
